Organism: Homo sapiens

Components:
LRRC36 (Leucine-rich repeat-containing protein 36, UniProt Q1X8D7)
ZNF548 (Zinc finger protein 548, UniProt Q8NEK5)

hu.MAP: huMAP3_08656.1
Evidence: machine learning method evidence used in automatic assertion (ECO:0008004)

Complex: Predicted complex LRRC36-ZNF548
Complex Portal accession: CPX-10774